A KEGG organism pathway
Organism: Corynebacterium ammoniagenes (Prokaryotes > Bacteria > Actinomycetota > Corynebacterium)
Genes are placed on KEGG's reference pathway by orthology. The organism may not use every step.

[Genes]
CAMM_02340: DNA-directed RNA polymerase subunit beta [K03043; EC 2.7.7.6]
CAMM_02345: DNA-directed RNA polymerase subunit beta' [K03046; EC 2.7.7.6]
CAMM_02650: DNA-directed RNA polymerase subunit alpha [K03040; EC 2.7.7.6]
CAMM_07140: DNA-directed RNA polymerase subunit omega [K03060; EC 2.7.7.6]

Name of this pathway: RNA polymerase - Corynebacterium ammoniagenes
KEGG pathway camg03020
Class: Genetic Information Processing > Transcription
